# Arginine and proline metabolism - Nitrospira moscoviensis
KEGG pathway nmv00330
Organism: Nitrospira moscoviensis (Prokaryotes > Bacteria > Nitrospirota > Nitrospira)
Projected from a reference pathway through KEGG orthologs, so not all of it need apply to this organism.
Class: Metabolism > Amino acid metabolism

Proline biosynthesis, glutamate => proline (module M00015, complete in this genome):
Step 1: L-Glutamate => L-Glutamyl 5-phosphate. ATP + L-Glutamate <=> ADP + L-Glutamyl 5-phosphate (R00239, EC 2.7.2.11). Catalysed by glutamate 5-kinase: proB (NITMOv2_0974).
Step 2: L-Glutamyl 5-phosphate => L-Glutamate 5-semialdehyde. L-Glutamate 5-semialdehyde + Orthophosphate + NADP+ <=> L-Glutamyl 5-phosphate + NADPH + H+ (R03313, EC 1.2.1.41). Catalysed by glutamate-5-semialdehyde dehydrogenase: proA (NITMOv2_1701), proA (NITMOv2_3357).
Step 3: L-Glutamate 5-semialdehyde <=> (S)-1-Pyrroline-5-carboxylate. L-Glutamate 5-semialdehyde <=> (S)-1-Pyrroline-5-carboxylate + H2O (R03314). Non-enzymatic.
Step 4: (S)-1-Pyrroline-5-carboxylate <=> L-Proline. L-Proline + NADP+ <=> (S)-1-Pyrroline-5-carboxylate + NADPH + H+ (R01251, EC 1.5.1.2). Catalysed by pyrroline-5-carboxylate reductase: proC (NITMOv2_0631).

Proline degradation, proline => glutamate (module M00970, complete in this genome):
Step 1: L-Proline => (S)-1-Pyrroline-5-carboxylate. L-Proline + Quinone <=> (S)-1-Pyrroline-5-carboxylate + Hydroquinone (R01253, EC 1.5.5.2). Catalysed by RHH-type transcriptional regulator, proline utilization regulon repressor / proline dehydrogenase / delta 1-pyrroline-5-carboxylate dehydrogenase: putA (NITMOv2_2067).
Step 2: (S)-1-Pyrroline-5-carboxylate <=> L-Glutamate 5-semialdehyde. L-Glutamate 5-semialdehyde <=> (S)-1-Pyrroline-5-carboxylate + H2O (R03314). Non-enzymatic.
Step 3: L-Glutamate 5-semialdehyde => L-Glutamate. L-Glutamate 5-semialdehyde + NADP+ + H2O <=> L-Glutamate + NADPH + H+ (R13148, EC 1.2.1.88). Catalysed by RHH-type transcriptional regulator, proline utilization regulon repressor / proline dehydrogenase / delta 1-pyrroline-5-carboxylate dehydrogenase: putA.

Further reactions:
- L-Arginine => Agmatine. L-Arginine <=> Agmatine + CO2 (R00566, EC 4.1.1.19). Catalysed by arginine decarboxylase: pdaD (NITMOv2_4298).
- N-Acetylputrescine => N4-Acetylaminobutanal. N-Acetylputrescine + H2O + Oxygen <=> N4-Acetylaminobutanal + Ammonia + Hydrogen peroxide (R04025, EC 1.4.3.4). Catalysed by monoamine oxidase: NITMOv2_3613.
- (S)-1-Pyrroline-5-carboxylate <=> L-Proline. L-Proline + NAD+ <=> (S)-1-Pyrroline-5-carboxylate + NADH + H+ (R01248, EC 1.5.1.2). Catalysed by pyrroline-5-carboxylate reductase: proC.
- L-Arginine => L-Ornithine. L-Arginine + 2 H2O <=> L-Ornithine + CO2 + 2 Ammonia (R13308, EC 3.5.3.27). Catalysed by arginine dihydrolase: NITMOv2_0477.
- N1-(3-Aminopropyl)agmatine => Urea + Spermidine. N1-(3-Aminopropyl)agmatine + H2O <=> Spermidine + Urea (R10347, EC 3.5.3.24). Catalysed by N1-aminopropylagmatine ureohydrolase: speB (NITMOv2_4297).
- L-Glutamate 5-semialdehyde => L-Glutamate. L-Glutamate 5-semialdehyde + NAD+ + H2O <=> L-Glutamate + NADH + H+ (R00245, EC 1.2.1.88). Catalysed by RHH-type transcriptional regulator, proline utilization regulon repressor / proline dehydrogenase / delta 1-pyrroline-5-carboxylate dehydrogenase: putA.
- (S)-1-Pyrroline-5-carboxylate => L-Glutamate. (S)-1-Pyrroline-5-carboxylate + NAD+ + 2 H2O <=> L-Glutamate + NADH + H+ (R00707, EC 1.2.1.88). Catalysed by RHH-type transcriptional regulator, proline utilization regulon repressor / proline dehydrogenase / delta 1-pyrroline-5-carboxylate dehydrogenase: putA.
- L-1-Pyrroline-3-hydroxy-5-carboxylate => Hydroxyproline. Hydroxyproline + NAD+ <=> L-1-Pyrroline-3-hydroxy-5-carboxylate + NADH + H+ (R03291, EC 1.5.1.2). Catalysed by pyrroline-5-carboxylate reductase: proC.
- L-1-Pyrroline-3-hydroxy-5-carboxylate => Hydroxyproline. Hydroxyproline + NADP+ <=> L-1-Pyrroline-3-hydroxy-5-carboxylate + NADPH + H+ (R03293, EC 1.5.1.2). Catalysed by pyrroline-5-carboxylate reductase: proC.
- L-4-Hydroxyglutamate semialdehyde => L-erythro-4-Hydroxyglutamate. L-erythro-4-Hydroxyglutamate + NADH + H+ <=> L-4-Hydroxyglutamate semialdehyde + NAD+ + H2O (R05051, EC 1.2.1.88). Catalysed by RHH-type transcriptional regulator, proline utilization regulon repressor / proline dehydrogenase / delta 1-pyrroline-5-carboxylate dehydrogenase: putA.
- L-erythro-4-Hydroxyglutamate => (4R)-4-Hydroxy-2-oxoglutarate. L-erythro-4-Hydroxyglutamate + 2-Oxoglutarate <=> (4R)-4-Hydroxy-2-oxoglutarate + L-Glutamate (R05052, EC 2.6.1.1). Catalysed by aspartate aminotransferase: aspC (NITMOv2_2051).
- L-erythro-4-Hydroxyglutamate => (4R)-4-Hydroxy-2-oxoglutarate. D-Aspartate + (4R)-4-Hydroxy-2-oxoglutarate <=> Oxaloacetate + L-erythro-4-Hydroxyglutamate (R05053, EC 2.6.1.21). Catalysed by D-alanine transaminase: dat (NITMOv2_4486).
- L-1-Pyrroline-3-hydroxy-5-carboxylate => L-erythro-4-Hydroxyglutamate. L-1-Pyrroline-3-hydroxy-5-carboxylate + NAD+ + 2 H2O <=> L-erythro-4-Hydroxyglutamate + NADH + H+ (R04444, EC 1.2.1.88). Catalysed by RHH-type transcriptional regulator, proline utilization regulon repressor / proline dehydrogenase / delta 1-pyrroline-5-carboxylate dehydrogenase: putA.
- L-1-Pyrroline-3-hydroxy-5-carboxylate => L-erythro-4-Hydroxyglutamate. L-1-Pyrroline-3-hydroxy-5-carboxylate + NADP+ + 2 H2O <=> L-erythro-4-Hydroxyglutamate + NADPH + H+ (R04445, EC 1.2.1.88). Catalysed by RHH-type transcriptional regulator, proline utilization regulon repressor / proline dehydrogenase / delta 1-pyrroline-5-carboxylate dehydrogenase: putA.

Other genes on the map:
- NITMOv2_0476: hypothetical protein [K28013; EC 4.3.1.12]

Modules complete in this genome:
- Proline biosynthesis, glutamate => proline (M00015)
- Proline degradation, proline => glutamate (M00970)
